NAD(+) biosynthesis in Listeria grandensis FSL F6-0971

Class: Cofactor biosynthesis. Proteins placed by automatic annotation (unreviewed entries).

Sub-pathway: NAD(+) from deamido-NAD(+) (ammonia route)
Step 1 of 1: NAD(+) synthase (EC 6.3.1.5). Genes: nadE (PGRAN_12174, W7BD25)
  deamido-NAD(+) + NH4(+) + ATP = AMP + diphosphate + NAD(+) + H(+) [RHEA:21188]
